EMBL GEMs Bacillus alcalophilus ATCC 27647 CGMCC 1 3604 AV1934: Threonine and Lysine Metabolism
Organism: Bacillus alcalophilus ATCC 27647 CGMCC 1 3604 AV1934
14 reactions and 19 genes.
The model file names no subsystems; reactions are grouped by the subsystem or pathway that their identifiers have in BiGG, VMH, KEGG or MetaCyc, so a group may be only a fragment of its pathway.

reaction | equation | compartment | EC | gene rule | PMID
ASPK: Aspartate kinase | L-Aspartate + ATP ⇌ 4-Phospho-L-aspartate + ADP | cytosol | 2.7.2.4 | WP_003324336.1 or WP_003324459.1 or WP_040323697.1 | -
ASAD: Aspartate-semialdehyde dehydrogenase | L-Aspartate 4-semialdehyde + Nicotinamide adenine dinucleotide phosphate + Phosphate ⇌ 4-Phospho-L-aspartate + H+ + Nicotinamide adenine dinucleotide phosphate - reduced | cytosol | 1.2.1.11 | WP_003324460.1 | -
ATHRDHr: L-allo-threonine dehydrogenase | L-Allo-threonine + Nicotinamide adenine dinucleotide phosphate ⇌ L-2-Amino-3-oxobutanoate + H+ + Nicotinamide adenine dinucleotide phosphate - reduced | cytosol | 1.1.1.381 | WP_003322571.1 or WP_003324113.1 | -
HSDy: Homoserine dehydrogenase (NADPH) | L-Homoserine + Nicotinamide adenine dinucleotide phosphate ⇌ L-Aspartate 4-semialdehyde + H+ + Nicotinamide adenine dinucleotide phosphate - reduced | cytosol | 1.1.1.3 | WP_003321045.1 or WP_003324364.1 or WP_004427943.1 | -
DHDPS: Dihydrodipicolinate synthase | L-Aspartate 4-semialdehyde + Pyruvate → 2,3-Dihydrodipicolinate + H+ + 2 H2O | cytosol | - | WP_003323269.1 | -
DHDPRy: Dihydrodipicolinate reductase (NADPH) | 2,3-Dihydrodipicolinate + H+ + Nicotinamide adenine dinucleotide phosphate - reduced → Nicotinamide adenine dinucleotide phosphate + 2,3,4,5-Tetrahydrodipicolinate | cytosol | 1.3.1.26 | WP_003322415.1 | -
THDPS: Tetrahydrodipicolinate succinylase | H2O + Succinyl-CoA + 2,3,4,5-Tetrahydrodipicolinate → Coenzyme A + N-Succinyl-2-L-amino-6-oxoheptanedioate | cytosol | 2.3.1.117 | WP_004427679.1 | -
SDPTA: Succinyldiaminopimelate transaminase | 2-Oxoglutarate + N-Succinyl-LL-2,6-diaminoheptanedioate ⇌ L-Glutamate + N-Succinyl-2-L-amino-6-oxoheptanedioate | cytosol | 2.6.1.17 | - | -
HSK: Homoserine kinase | ATP + L-Homoserine → ADP + H+ + O-Phospho-L-homoserine | cytosol | 2.7.1.39 | WP_004427941.1 | -
THRS: Threonine synthase | H2O + O-Phospho-L-homoserine → Phosphate + L-Threonine | cytosol | 4.2.3.1 | WP_004427942.1 | -
SDPDS: Succinyl-diaminopimelate desuccinylase | H2O + N-Succinyl-LL-2,6-diaminoheptanedioate → LL-2,6-Diaminoheptanedioate + Succinate | cytosol | 3.5.1.18 | WP_003321165.1 or WP_040324302.1 | -
DAPE: Diaminopimelate epimerase | LL-2,6-Diaminoheptanedioate ⇌ Meso-2,6-Diaminoheptanedioate | cytosol | 5.1.1.7 | WP_004427922.1 | -
DAPDC: Diaminopimelate decarboxylase | Meso-2,6-Diaminoheptanedioate + H+ → CO2 + L-Lysine | cytosol | 4.1.1.20 | WP_003324655.1 | -
LYSDC: Lysine decarboxylase | H+ + L-Lysine → 1,5-Diaminopentane + CO2 | cytosol | 4.1.1.18 | WP_081939303.1 | -

Genes: WP_003324460.1, WP_003324336.1, WP_003324459.1, WP_040323697.1, WP_003322571.1, WP_003324113.1, WP_003324655.1, WP_004427922.1, WP_003322415.1, WP_003323269.1, WP_003321045.1, WP_003324364.1, WP_004427943.1, WP_004427941.1, WP_081939303.1, WP_003321165.1, WP_040324302.1, WP_004427679.1, WP_004427942.1